Reactions with no subsystem in Zimmermannella faecalis ATCC 13722 B187
Subsystem of EMBL GEMs Zimmermannella faecalis ATCC 13722 B187, a genome-scale metabolic model of Zimmermannella faecalis ATCC 13722 B187. It holds 20 reactions and 13 genes.

1. Alcohol dehydrogenase (propanol), EC 1.1.1.202
   NAD+ + 1-Propanol ⇌ H+ + NADH + Propanal  (cytosol)
   Genes: WP_019618701.1

2. Arsenate reductase (thioredoxin), EC 1.20.4.4
   Arsenate + Reduced thioredoxin → Arsenite + H2O + Oxidized thioredoxin  (cytosol)
   Genes: WP_017791810.1

3. 3 hydroxyacyl CoA dehydratase  3 hydroxydodecanoyl CoA
   (S)-3-Hydroxydodecanoyl-CoA ⇌ H2O + Trans Dodec 2 enoyl CoA  (cytosol)

4. NAD(P)H-flavin oxidoreductase, EC 1.5.1.39
   Reduced FMN + NADP+ → FMN + H+ + NADPH  (cytosol)
   Genes: WP_019619696.1

5. HOPNTAL3, EC 4.1.3.39
   4-Hydroxy-2-oxopentanoate → Acetaldehyde + Pyruvate  (cytosol)

6. Acetohydroxy acid isomeroreductase, EC 1.1.1.86
   (S)-2-Acetolactate + H+ + NADPH → (R)-2,3-Dihydroxy-3-methylbutanoate + NADP+  (cytosol)
   Genes: WP_019619752.1

7. 3-ketoacyl-CoA thiolase, EC 2.3.1.9
   3-Oxohexanoyl-CoA + CoA → Acetyl-CoA + Butanoyl-CoA  (cytosol)
   Genes: WP_019618871.1

8. Hydroxymethylglutaryl CoA synthase (ir), EC 2.3.3.10
   Acetoacetyl-CoA + Acetyl-CoA + H2O → CoA + H+ + Hydroxymethylglutaryl CoA  (cytosol)
   Genes: WP_019617961.1

9. Hydroxymethylglutaryl CoA reductase (ir), EC 1.1.1.34
   2 H+ + 2 NADPH + Hydroxymethylglutaryl CoA → CoA + 2 NADP+ + R Mevalonate  (cytosol)
   Genes: WP_019617960.1

10. 3-ketoacyl-CoA thiolase, EC 2.3.1.9
   3-Oxooctanoyl-CoA + CoA → Acetyl-CoA + Hexanoyl-CoA (n-C6:0CoA)  (cytosol)
   Genes: WP_019618871.1

11. 3-ketoacyl-CoA thiolase, EC 2.3.1.9
   3-Oxodecanoyl-CoA + CoA → Acetyl-CoA + Octanoyl-CoA (n-C8:0CoA)  (cytosol)
   Genes: WP_019618871.1

12. 3-ketoacyl-CoA thiolase, EC 2.3.1.9
   3-Oxododecanoyl-CoA + CoA → Acetyl-CoA + Decanoyl-CoA (n-C10:0CoA)  (cytosol)
   Genes: WP_019618871.1

13. 3-ketoacyl-CoA thiolase, EC 2.3.1.9
   3-Oxotetradecanoyl-CoA + CoA → Acetyl-CoA + Dodecanoyl-CoA (n-C12:0CoA)  (cytosol)
   Genes: WP_019618871.1

14. 3-ketoacyl-CoA thiolase, EC 2.3.1.9
   3-Oxohexadecanoyl-CoA + CoA → Acetyl-CoA + Tetradecanoyl-CoA (n-C14:0CoA)  (cytosol)
   Genes: WP_019618871.1

15. Nicotinate phosphoribosyltransferase
   Nicotinate D-ribonucleotide + Diphosphate ⇌ H+ + Nicotinate + 5-Phospho-alpha-D-ribose 1-diphosphate  (cytosol)
   Genes: WP_019617802.1

16. NADH oxidase, EC 1.6.3.3
   H+ + NADH + O2 → Hydrogen peroxide + NAD+  (cytosol)
   Genes: WP_019618706.1 and WP_019619778.1

17. Phosphoglycerate kinase
   3-Phospho-D-glyceroyl phosphate + ADP ⇌ 3-Phospho-D-glycerate + ATP  (cytosol)
   Genes: WP_019617552.1

18. Phosphoglycerate mutase, EC 5.4.2.12
   3-Phospho-D-glycerate ⇌ D-Glycerate 2-phosphate  (cytosol)
   Genes: WP_019619295.1

19. PPGKr, EC 3.1.3.9
   D-Glucose 6-phosphate + H2O → D-Glucose + Phosphate  (cytosol)
   Genes: WP_019617643.1

20. Biomass reaction
   0.000215957 10-Formyltetrahydrofolate + 0.497466 L-Alanine + 0.000215957 S-Adenosyl-L-methionine + 0.286451 L-Arginine + 0.233442 L-Asparagine + 0.233442 L-Aspartate + 52.4155 ATP + 0.00504062 Calcium + 0.00504062 Chloride + 0.000557809 CoA + 9.68419e-05 Co2+ + 0.129292 CTP + 0.000686609 Cu2+ + 0.0886878 L-Cysteine + 0.0253397 DATP + 0.0261638 DCTP + 0.0261638 DGTP + 0.0253397 DTTP + 0.000215957 FAD + 0.00650293 Fe2+ + 0.00756142 Fe3+ + 0.254849 L-Glutamine + 0.254849 L-Glutamate + 0.59329 Glycine + 0.208303 GTP + 47.0666 H2O + 0.0917461 L-Histidine + 0.281354 L-Isoleucine + 0.189029 Potassium + 0.436303 L-Leucine + 0.332324 L-Lysine + 0.148832 L-Methionine + 0.00840103 Magnesium + 0.000215957 5,10-Methylenetetrahydrofolate + 0.000669178 Mn2+ + 9.68419e-05 Menaquinol 8 + 0.00177318 NAD+ + 0.000432883 NADP+ + 0.179414 L-Phenylalanine + 0.214074 L-Proline + 0.000215957 Pyridoxal 5'-phosphate + 0.000215957 Riboflavin + 0.208977 L-Serine + 0.004201 Sulfate + 0.000215957 5,6,7,8-Tetrahydrofolate + 0.000215957 Thiamine diphosphate + 0.245675 L-Threonine + 0.0550478 L-Tryptophan + 0.133541 L-Tyrosine + 0.0968419 Undecaprenyl-diphospho-N-acetylmuramoyl-(N-acetylglucosamine)-L-ala-D-glu-meso-2,6-diaminopimeloyl-D-ala-D-ala + 0.139553 UTP + 0.409798 L-Valine + 0.000330231 Zinc → 52.2462 ADP + 52.2462 H+ + 52.242 Phosphate + 0.749462 Diphosphate  (cytosol)